Tetrahydrofolate biosynthesis in Bifidobacterium choloepi

Class: Cofactor biosynthesis. Proteins placed by automatic annotation (unreviewed entries).

Other members. Genes: F6S87_02830 (A0A6I5NAV4)
